Organism: Devosia A16, genome GCF_001402915.1 (Alphaproteobacteria); 1 of 2 orthologous groups of one pathway present.

- AceB, Malate synthase (COG2225; EC 2.3.3.9): APS40_RS01860 (WP_055045437.1, 719 aa)
Not found in this genome: AceA (COG2224)

Pathway or system: TCA cycle, glyoxylate bypass.
